A KEGG organism pathway
Organism: Spirosoma taeanense (Prokaryotes > Bacteria > Bacteroidota > Spirosoma)
Derived from the reference map by orthology, which does not show that the pathway is active here.
Only part of this genome's gene assignments is listed here.

## Reactions
- Chorismate <=> Isochorismate (R01717, EC 5.4.4.2). Catalysed by isochorismate synthase: HNV11_06520.

The pathway described above: Biosynthesis of siderophore group nonribosomal peptides - Spirosoma taeanense
KEGG pathway stae01053
Class: Metabolism > Metabolism of terpenoids and polyketides
